MapMan bin: Nutrient uptake > metal homeostasis > copper > regulation > copper homeostasis co-regulator (KIN17)
Species: Coffea canephora
Database: MapMan bin assignment (PLAZA 5.0)
Identifier: 25.4.3.1.2
Parent bin: Nutrient uptake > metal homeostasis > copper > regulation

Genes assigned to this bin (2):
- Cc04_g09670
- Cc07_g19190
